Organism: Microvirga vignae. Proteins placed by automatic annotation (unreviewed entries).

Sub-pathway: L-cysteine from L-serine
Step 1 of 2: serine O-acetyltransferase (EC 2.3.1.30). Genes: AA309_07505 (A0A0H1RET8)
  L-serine + acetyl-CoA = O-acetyl-L-serine + CoA [RHEA:24560]

Pathway: L-cysteine biosynthesis (amino-acid biosynthesis) in Microvirga vignae.
